Pathway: beta-Alanine metabolism - Pyrococcus abyssi
KEGG pathway pab00410
Organism: Pyrococcus abyssi (Prokaryotes > Archaea > Methanobacteriota > Pyrococcus)
The steps and any description are KEGG's general ones. This genome's genes are matched to them by orthology.
Class: Metabolism > Metabolism of other amino acids

## Reactions
  beta-Alanine <=> 3-Oxopropanoate. beta-Alanine + 2-Oxoglutarate <=> 3-Oxopropanoate + L-Glutamate (R00908, EC 2.6.1.19). Catalysed by 4-aminobutyrate aminotransferase: PAB1921, PAB2386, PAB0086, gabT (PAB0501).
  beta-Alanine => D-4'-Phosphopantothenate. ATP + (R)-4-Phosphopantoate + beta-Alanine <=> AMP + Diphosphate + D-4'-Phosphopantothenate (R09379, EC 6.3.2.36). Catalysed by 4-phosphopantoate---beta-alanine ligase: PAB1906.
  L-Aspartate => beta-Alanine. L-Aspartate <=> beta-Alanine + CO2 (R00489, EC 4.1.1.11). Catalysed by tyrosine decarboxylase / aspartate 1-decarboxylase: PAB1578.
